Glycerolipid metabolism in Rhizobium undicola ORS 992 ATCC 700741
Subsystem of EMBL GEMs Rhizobium undicola ORS 992 ATCC 700741, a genome-scale metabolic model of Rhizobium undicola ORS 992 ATCC 700741. It holds 3 reactions and 5 genes.
The model file names no subsystems; reactions are grouped by the subsystem or pathway that their identifiers have in BiGG, VMH, KEGG or MetaCyc, so a group may be only a fragment of its pathway.

reaction | equation | compartment | EC | gene rule | PMID
Alcohol dehydrogenase  glycerol  NADP | D-Glyceraldehyde + H+ + NADPH -> Glycerol + NADP+ | cytosol | 1.1.1.72 | WP_027486074.1 or WP_027487516.1 | -
Dihydroxyacetone kinase | ATP + Dihydroxyacetone -> ADP + Dihydroxyacetone phosphate + H+ | cytosol | 2.7.1.29 | WP_027488887.1 | -
D-Glyceraldehyde dehydrogenase | D-Glyceraldehyde + H2O + NAD+ -> (R)-Glycerate + 2 H+ + NADH | cytosol | 1.2.1.3 | WP_027488301.1 or WP_027488603.1 | -